# Photosynthesis > photophosphorylation > cytochrome b6/f complex > assembly > CCB cytochrome b6 maturation system (system IV) > assembly factor (CCB3)

Organism: Sequoiadendron giganteum
Source: MapMan bin assignment (PLAZA 5.0)

Genes assigned to this bin (1):
- SEGI_34816

Identifier: 1.1.2.9.1.3
Parent bin: Photosynthesis > photophosphorylation > cytochrome b6/f complex > assembly > CCB cytochrome b6 maturation system (system IV)
